Protein translocation > chloroplast > thylakoid membrane SRP insertion system > TIC-to-SRP handover factor (LTD)
Micromonas commoda, MapMan bin assignment (PLAZA 5.0)

Identifier: 23.1.7.1
Parent bin: Protein translocation > chloroplast > thylakoid membrane SRP insertion system

Genes assigned to this bin (1):
- MCO16G329
